Companilactobacillus pabuli BD-CP

Carbohydrate-active enzymes of this genome, by CAZy family (locus or protein name [GenBank protein]).
Taxonomy ID: 2714036
Lineage: cellular organisms; Bacteria; Bacillati; Bacillota; Bacilli; Lactobacillales; Lactobacillaceae; Companilactobacillus
Glycoside Hydrolases (GH) in 39 proteins; GlycosylTransferases (GT) in 31 proteins; Carbohydrate Esterases (CE) in 2 proteins; Carbohydrate-Binding Modules (CBM) in 3 proteins

GH1 (11): AB8P52_07185 (LacG) [XDZ11485.1]; AB8P52_07130 [XDZ11474.1]; AB8P52_11805 [XDZ12319.1]; AB8P52_07205 (LacG) [XDZ11489.1]; AB8P52_05815 [XDZ13525.1]; AB8P52_07280 [XDZ11503.1]; AB8P52_07275 [XDZ11502.1]; AB8P52_05805 [XDZ13523.1]; AB8P52_01320 [XDZ12694.1]; AB8P52_00425 (LacG) [XDZ12526.1]; AB8P52_10985 [XDZ12163.1]
GH3 (1): AB8P52_08660 [XDZ11757.1]
GH4 (1): AB8P52_02010 [XDZ12822.1]
GH8 (1): AB8P52_00555 [XDZ12551.1]
GH13 (5): AB8P52_11815 [XDZ12321.1]; AB8P52_05625 [XDZ13489.1]; AB8P52_11980 [XDZ12351.1]; AB8P52_10735 [XDZ12113.1]; AB8P52_05630 [XDZ13490.1]
GH25 (4): AB8P52_04280 [XDZ13236.1]; AB8P52_05700 [XDZ13504.1]; AB8P52_05610 [XDZ13486.1]; AB8P52_05720 [XDZ13508.1]
GH31 (1): AB8P52_11850 [XDZ12328.1]
GH32 (1): AB8P52_02895 [XDZ12986.1]
GH36 (1): AB8P52_00960 [XDZ12629.1]
GH65 (4): AB8P52_05660 [XDZ13496.1]; AB8P52_01180 [XDZ12668.1]; AB8P52_08485 [XDZ11724.1]; AB8P52_09945 [XDZ11970.1]
GH73 (3): AB8P52_03020 [XDZ13007.1]; AB8P52_02575 [XDZ12925.1]; AB8P52_01805 [XDZ12784.1]
GH73+CBM50+CBM50 (1): AB8P52_03840 [XDZ13154.1]
GH78 (1): AB8P52_06520 [XDZ11359.1]
GH170 (3): AB8P52_07260 [XDZ11499.1]; AB8P52_11780 [XDZ12315.1]; AB8P52_06640 [XDZ11380.1]
GHnc (1): AB8P52_05555 [XDZ13475.1]
GT1 (1): AB8P52_02145 (PssD) (fragment) [XDZ12847.1]
GT2 (11): AB8P52_02500 [XDZ12911.1]; AB8P52_01985 [XDZ12818.1]; AB8P52_12340 [XDZ12422.1]; AB8P52_05615 [XDZ13487.1]; AB8P52_02200 [XDZ12856.1]; AB8P52_08135 [XDZ11665.1]; AB8P52_03915 [XDZ13165.1]; AB8P52_01900 [XDZ12801.1]; AB8P52_00550 [XDZ12550.1]; AB8P52_11075 [XDZ12181.1]; AB8P52_02220 [XDZ12860.1]
GT4 (7): AB8P52_08160 [XDZ11669.1]; AB8P52_03685 [XDZ13134.1]; AB8P52_08150 [XDZ11667.1]; AB8P52_08155 [XDZ11668.1]; AB8P52_02690 [XDZ12946.1]; AB8P52_03680 [XDZ13133.1]; AB8P52_02475 [XDZ12906.1]
GT8 (1): AB8P52_02100 [XDZ12839.1]
GT26 (1): AB8P52_02470 [XDZ12905.1]
GT28 (1): AB8P52_07605 (MurG) [XDZ13670.1]
GT32 (1): AB8P52_02195 [XDZ12855.1]
GT51 (4): AB8P52_04335 [XDZ13246.1]; AB8P52_09220 [XDZ11835.1]; AB8P52_06305 [XDZ11319.1]; AB8P52_00095 [XDZ12468.1]
GT101 (1): AB8P52_02205 [XDZ12857.1]
GT119 (2): AB8P52_07740 [XDZ11593.1]; AB8P52_07450 [XDZ11536.1]
GTnc (1): AB8P52_08195 [XDZ11674.1]
CE9 (2): AB8P52_11105 (NagA) [XDZ12187.1]; AB8P52_11100 (NagA) [XDZ12186.1]
CBM50 (2): AB8P52_06865 [XDZ11425.1]; AB8P52_08765 [XDZ11778.1]